MapMan bin: Protein biosynthesis > translation initiation > Pre-Initiation Complex (PIC) module > eIF3 mRNA-to-PIC binding complex > component eIF3f
Species: Triticum dicoccoides
Database: MapMan bin assignment (PLAZA 5.0)
Identifier: 17.4.1.3.6
Parent bin: Protein biosynthesis > translation initiation > Pre-Initiation Complex (PIC) module > eIF3 mRNA-to-PIC binding complex

Genes assigned to this bin (2):
- TRIDC6AG011330
- TRIDC6BG015430
